Peptidoglycan biosynthesis in Halodesulfovibrio spirochaetisodalis

Class: Cell wall biogenesis. Proteins placed by automatic annotation (unreviewed entries).

Member: D-alanine--D-alanine ligase (EC 6.3.2.4). Genes: ddl (SP90_16215, A0A1B7X8S0)
  2 D-alanine + ATP = D-alanyl-D-alanine + ADP + phosphate + H(+) [RHEA:11224]
Member: UDP-N-acetylmuramate dehydrogenase (EC 1.3.1.98). Genes: murB (SP90_02450, A0A1B7XL10)
  UDP-N-acetyl-alpha-D-muramate + NADP(+) = UDP-N-acetyl-3-O-(1-carboxyvinyl)-alpha-D-glucosamine + NADPH + H(+) [RHEA:12248]
Member: glutamate racemase (EC 5.1.1.3). Genes: murI (SP90_01410, A0A1B7XML5)
  L-glutamate = D-glutamate [RHEA:12813]
Member: UDP-N-acetylmuramoyl-L-alanine--D-glutamate ligase (EC 6.3.2.9). Genes: murD (SP90_02470, A0A1B7XL20)
  UDP-N-acetyl-alpha-D-muramoyl-L-alanine + D-glutamate + ATP = UDP-N-acetyl-alpha-D-muramoyl-L-alanyl-D-glutamate + ADP + phosphate + H(+) [RHEA:16429]
Member: UDP-N-acetylglucosamine 1-carboxyvinyltransferase (EC 2.5.1.7). Genes: murA (SP90_08490, A0A1B7XD02)
  phosphoenolpyruvate + UDP-N-acetyl-alpha-D-glucosamine = UDP-N-acetyl-3-O-(1-carboxyvinyl)-alpha-D-glucosamine + phosphate [RHEA:18681]
Member: UDP-N-acetylmuramate--L-alanine ligase (EC 6.3.2.8). Genes: murC (SP90_02455, A0A1B7XL26)
  UDP-N-acetyl-alpha-D-muramate + L-alanine + ATP = UDP-N-acetyl-alpha-D-muramoyl-L-alanine + ADP + phosphate + H(+) [RHEA:23372]
Member: UDP-N-acetylmuramoyl-L-alanyl-D-glutamate--2,6-diaminopimelate ligase (EC 6.3.2.13). Genes: murE (SP90_02485, A0A1B7XLC4)
  UDP-N-acetyl-alpha-D-muramoyl-L-alanyl-D-glutamate + meso-2,6-diaminopimelate + ATP = UDP-N-acetyl-alpha-D-muramoyl-L-alanyl-gamma-D-glutamyl-meso-2,6-diaminopimelate + ADP + phosphate + H(+) [RHEA:23676]
Member: peptidoglycan glycosyltransferase (EC 2.4.99.28). Genes: SP90_11545 (A0A1B7XBF4), rodA (SP90_10065, A0A1B7XC07)
  [GlcNAc-(1->4)-Mur2Ac(oyl-L-Ala-gamma-D-Glu-L-Lys-D-Ala-D-Ala)](n)-di-trans,octa-cis-undecaprenyl diphosphate + beta-D-GlcNAc-(1->4)-Mur2Ac(oyl-L-Ala-gamma-D-Glu-L-Lys-D-Ala-D-Ala)-di-trans,octa-cis-undecaprenyl diphosphate = [GlcNAc-(1->4)-Mur2Ac(oyl-L-Ala-gamma-D-Glu-L-Lys-D-Ala-D-Ala)](n+1)-di-trans,octa-cis-undecaprenyl diphosphate + di-trans,octa-cis-undecaprenyl diphosphate + H(+) [RHEA:23708]
Member: UDP-N-acetylmuramoyl-tripeptide--D-alanyl-D-alanine ligase (EC 6.3.2.10). Genes: murF (SP90_02480, A0A1B7XL17)
  D-alanyl-D-alanine + UDP-N-acetyl-alpha-D-muramoyl-L-alanyl-gamma-D-glutamyl-meso-2,6-diaminopimelate + ATP = UDP-N-acetyl-alpha-D-muramoyl-L-alanyl-gamma-D-glutamyl-meso-2,6-diaminopimeloyl-D-alanyl-D-alanine + ADP + phosphate + H(+) [RHEA:28374]
Member: phospho-N-acetylmuramoyl-pentapeptide-transferase (EC 2.7.8.13). Genes: mraY (SP90_02475, A0A1B7XL52)
  UDP-N-acetyl-alpha-D-muramoyl-L-alanyl-gamma-D-glutamyl-meso-2,6-diaminopimeloyl-D-alanyl-D-alanine + di-trans,octa-cis-undecaprenyl phosphate = di-trans,octa-cis-undecaprenyl diphospho-N-acetyl-alpha-D-muramoyl-L-alanyl-D-glutamyl-meso-2,6-diaminopimeloyl-D-alanyl-D-alanine + UMP [RHEA:28386]
Member: undecaprenyldiphospho-muramoylpentapeptide beta-N-acetylglucosaminyltransferase (EC 2.4.1.227). Genes: murG (SP90_02460, A0A1B7XL19)
  di-trans,octa-cis-undecaprenyl diphospho-N-acetyl-alpha-D-muramoyl-L-alanyl-D-glutamyl-meso-2,6-diaminopimeloyl-D-alanyl-D-alanine + UDP-N-acetyl-alpha-D-glucosamine = di-trans,octa-cis-undecaprenyl diphospho-[N-acetyl-alpha-D-glucosaminyl-(1->4)]-N-acetyl-alpha-D-muramoyl-L-alanyl-D-glutamyl-meso-2,6-diaminopimeloyl-D-alanyl-D-alanine + UDP + H(+) [RHEA:31227]
Other members. Genes: murJ (SP90_09315, A0A1B7XCB5), murJ (SP90_08475, A0A1B7XD50), SP90_01755 (A0A1B7XN16)
